Protein biosynthesis > translation initiation > mRNA loading > eIF-iso4F unwinding complex > component eIF-iso4G
Medicago truncatula, MapMan bin assignment (PLAZA 5.0)

Identifier: 17.4.2.4.2
Parent bin: Protein biosynthesis > translation initiation > mRNA loading > eIF-iso4F unwinding complex

Genes assigned to this bin (1):
- Medtr4g130570
